L-alanine degradation via dehydrogenase pathway in Niallia alba

Class: Amino-acid degradation. Proteins placed by automatic annotation (unreviewed entries).

Sub-pathway: NH(3) and pyruvate from L-alanine
Step 1 of 1: alanine dehydrogenase (EC 1.4.1.1). Genes: ald (HHU08_22990, A0A7Y0KCL6)
  L-alanine + NAD(+) + H2O = pyruvate + NH4(+) + NADH + H(+) [RHEA:18405]
